Organism: Gemmobacter lutimaris. Proteins placed by automatic annotation (unreviewed entries).

Other members. Genes: fahA (D2N39_22295, A0A398BHA7)

Pathway: L-phenylalanine degradation (amino-acid degradation) in Gemmobacter lutimaris.
